Organism: Homo sapiens

Predicted complexes listed under this subunit:
- FNDC3B, [this subunit] [hu.MAP]
- [this subunit], FNDC3A [hu.MAP]
- FNDC3B, ABCA7, [this subunit], FNDC3A [hu.MAP3]
- FNDC3B, [this subunit], FNDC3A [hu.MAP, hu.MAP2, hu.MAP3]

Subunit: TENT5A